# Taf9
Organism: Mus musculus (translated from human by orthology)
Modification: acetylation
Protein name: Transcription initiation factor TFIID subunit 9

Substrates and sites (the sources may list a subunit or partner of the modifying enzyme):
- H3-3a; H3-3b: Lys10 [SIGNOR; PMID 34811519]; Lys15 [SIGNOR; PMID 34811519]
- H3c1; H3c8; H3c10; H3c11: Lys10 [SIGNOR; PMID 34811519]; Lys15 [SIGNOR; PMID 34811519]
- H3c2; H3c3; H3c4; H3c6; H3c7; H3c13; H3c14; H3c15: Lys10 [SIGNOR; PMID 34811519]; Lys15 [SIGNOR; PMID 34811519]